Organism: Pisum sativum
Source: MapMan bin assignment (PLAZA 5.0)

Genes assigned to this bin (2):
- Psat0s2525g0120
- Psat5g019760

MapMan bin: Lipid metabolism > phytosterol biosynthesis > phytosterol C4-demethylation complex > scaffold protein component ERG28
Identifier: 5.5.2.5
Parent bin: Lipid metabolism > phytosterol biosynthesis > phytosterol C4-demethylation complex
